L-arginine degradation via AST pathway in Paraburkholderia solisilvae

Class: Amino-acid degradation. Proteins placed by automatic annotation (unreviewed entries).

Sub-pathway: L-glutamate and succinate from L-arginine
Step 2 of 5: N-succinylarginine dihydrolase (EC 3.5.3.23). Genes: astB (LMG29739_01557, A0A6J5DHL9)
  N(2)-succinyl-L-arginine + 2 H2O + 2 H(+) = N(2)-succinyl-L-ornithine + 2 NH4(+) + CO2 [RHEA:19533]
Step 4 of 5: succinylglutamate-semialdehyde dehydrogenase (EC 1.2.1.71). Genes: astD_1 (LMG29739_01558, A0A6J5DI05)
  N-succinyl-L-glutamate 5-semialdehyde + NAD(+) + H2O = N-succinyl-L-glutamate + NADH + 2 H(+) [RHEA:10812]
Step 5 of 5: succinylglutamate desuccinylase (EC 3.5.1.96). Genes: astE (LMG29739_01556, A0A6J5DEJ1)
  N-succinyl-L-glutamate + H2O = L-glutamate + succinate [RHEA:15169]
